Cytoskeleton organisation > actin and tubulin folding > Prefoldin co-chaperone complex > component PFD5
Secale cereale, MapMan bin assignment (PLAZA 5.0)

Identifier: 20.3.2.5
Parent bin: Cytoskeleton organisation > actin and tubulin folding > Prefoldin co-chaperone complex

Genes assigned to this bin (1):
- GWHGASIY001907
